Gut microbiome atlas model msp_0820: Riboflavin metabolism
Organism: unclassified Lachnoclostridium (metagenomic species pangenome msp_0820)
5 reactions.
The model file names no subsystems; reactions are grouped by the subsystem or pathway that their identifiers have in BiGG, VMH, KEGG or MetaCyc, so a group may be only a fragment of its pathway.

1. pyrimidine phosphatase (rxn05039), EC 3.1.3.-
   H2O + 5-Amino-6--5-phosphoribitylaminouracil → Phosphate + H+ + 4--1-D-Ribitylamino-5-aminouracil  (cytosol)

2. 6,7-Dimethyl-8-(1-D-ribityl)lumazine:6,7-dimethyl-8-(1-D-ribityl) (rxn03080), EC 2.5.1.9
   4--1-D-Ribitylamino-5-aminouracil + 3-4-dihydroxy-2-butanone4-phosphate ⇌ 2 H2O + Phosphate + H+ + 6-7-Dimethyl-8--1-D-ribityllumazine  (cytosol)

3. ATP:FMN adenylyltransferase (rxn00122), EC 2.7.7.2
   ATP + FMN → PPi + FAD  (cytosol)

4. Riboflavin-5-phosphate phosphohydrolase (acid optimum) (rxn00391), EC 3.1.3.2
   H2O + FMN → Phosphate + H+ + Riboflavin  (cytosol)

5. ATP:riboflavin 5'-phosphotransferase (rxn00392), EC 2.7.1.26
   ATP + Riboflavin → ADP + FMN  (cytosol)